Organism: Macaca mulatta. Proteins placed by automatic annotation (unreviewed entries).

Sub-pathway: serotonin from L-tryptophan
Step 1 of 2: tryptophan 5-monooxygenase (EC 1.14.16.4). Genes: TPH1 (F7B7G4)
  (6R)-L-erythro-5,6,7,8-tetrahydrobiopterin + L-tryptophan + O2 = 5-hydroxy-L-tryptophan + (4aS,6R)-4a-hydroxy-L-erythro-5,6,7,8-tetrahydrobiopterin [RHEA:16709]

Pathway: serotonin biosynthesis (aromatic compound metabolism) in Macaca mulatta.
